Organism: Populus trichocarpa
Source: MapMan bin assignment (PLAZA 5.0)

Genes assigned to this bin (4):
- LOC7467241 (branched-chain-amino-acid aminotransferase 2, chloroplastic)
- LOC18102075 (branched-chain-amino-acid aminotransferase 6)
- LOC7469663 (branched-chain-amino-acid aminotransferase 6)
- LOC7465551

MapMan bin: Amino acid metabolism > degradation > branched-chain amino acid > branched-chain aminotransferase (BCAT)
Identifier: 4.2.7.1
Parent bin: Amino acid metabolism > degradation > branched-chain amino acid
